EMBL GEMs Oceanicoccus sagamiensis NBRC 107125: Central Metabolism
Organism: Oceanicoccus sagamiensis NBRC 107125
3 reactions and 4 genes.
The model file names no subsystems; reactions are grouped by the subsystem or pathway that their identifiers have in BiGG, VMH, KEGG or MetaCyc, so a group may be only a fragment of its pathway.

1. Glycerol-3-phosphate dehydrogenase (FAD), EC 1.1.99.5
   FAD + Glycerol 3-phosphate → Dihydroxyacetone phosphate + FADH2  (cytosol)
   Genes: WP_085757301.1

2. 3-oxoacid CoA-transferase (Succinyl-CoA: acetoacetate), EC 2.8.3.5
   Acetoacetate + Succinyl-CoA → Acetoacetyl-CoA + Succinate  (cytosol)
   Genes: WP_085757246.1 or WP_085757247.1 or (WP_085757246.1 and WP_085757247.1)

3. Pyruvate,phosphate dikinase., EC 2.7.9.1
   ATP + Phosphate + Pyruvate → AMP + H+ + Phosphoenolpyruvate + Diphosphate  (cytosol)
   Genes: WP_085759656.1

Genes: WP_085757301.1, WP_085757246.1, WP_085757247.1, WP_085759656.1